D-galactose detoxification

Organism: Zea mays M162W
Source: MaizeGDB_E2P2_M162W E2P2 pathway table (computationally predicted pathway/genome database)

Identifier: PWY-3821
Synonyms: UDP-D-galatose biosynthesis (from D-galactose)
Pathway class: Detoxification
Linked pathways: UDP-α-D-glucose -> UDP-α-D-xylose biosynthesis -> sucrose biosynthesis I (from photosynthesis)
Evidence in the reference record: computational

Summary (from the reference record of this pathway):
Even at low concentrations, free galactose and its derivatives are toxic to plants. This has been shown to be due to the inhibition of incorporation of glucose into cellulose, which in turns results in an inhibition of elongation of growth. However the molecular basis galactose toxicity is unclear. Feeding inhibitory concentrations of external galactose to intact roots is linked to an increase in galactose-1-phosphate but a decrease of UDP-galactose. It was shown that galactose-1-phosphate can act as a competitive inhibitor of UTP:glucose-1-phosphate uridyl transferase thereby inhibiting the formation of UDP-glucose, a precursor of cellulose biosynthesis (note that it was subsequently argued that the concentration of galactose-1-phosphate used in the experiment is unlikely to be physiological [PMID 9225860]. Other studies using galactose-resistant cell lines offered UDP-galactose as the main toxic metabolite (resistant lines were characterized by increased levels of UDP-galactose-4-epimerase). Irrespective of the exact mode of toxicity, plants must exercise a tight control over the levels of free galactose and its phosphorylated derivatives. Although galactose degradation is often understood to occur via the transfer of the UDP moiety of UDP-glucose to galactose-1-phosphate to form UDP-galactose (Leloir pathway, see galactose degradation I (Leloir pathway)), the degradation of galactose has also been shown in plants to occur via the conversion of galactose-1-phosphate to UDP-galactose by an uridyltransferase using UTP as uridine diphosphate source. The uridylation of galactose-1-phosphate is followed by the epimerization of UDP-galactose into UDP-glucose which is thought to play a central role as 'branch point' metabolite (formation of glucose-1-phosphate for energy needs, synthesis of transportable sucrose, or cell-wall synthesis in developing seedlings).

Reaction steps:
1. α-D-galactopyranose + ATP => H+ + α-D-galactose 1-phosphate + ADP (EC 2.7.1.6; GALACTOKIN-RXN)
   enzyme: galactokinase, encoded by Zm00033ab066660
2. H+ + α-D-galactose 1-phosphate + UTP => UDP-α-D-galactose + diphosphate (EC 2.7.7.10, 2.7.7.64; UTPHEXPURIDYLYLTRANS-RXN)
   enzyme: UTP--hexose-1-phosphate uridylyltransferase, encoded by Zm00033ab228380, Zm00033ab228390, Zm00033ab240040, Zm00033ab251100, Zm00033ab290010
3. UDP-α-D-galactose <=> UDP-α-D-glucose (EC 5.1.3.2; UDPGLUCEPIM-RXN)
   enzyme: UDP-glucose 4-epimerase, encoded by Zm00033ab017970, Zm00033ab045070, Zm00033ab103290, Zm00033ab328660, Zm00033ab338650

Genes (11): Zm00033ab066660, Zm00033ab228380, Zm00033ab228390, Zm00033ab240040, Zm00033ab251100, Zm00033ab290010, Zm00033ab017970, Zm00033ab045070, Zm00033ab103290, Zm00033ab328660, Zm00033ab338650
